Organism: Belliella baltica DSM 15883. Proteins placed by automatic annotation (unreviewed entries).

Sub-pathway: L-glutamate from L-proline
Step 2 of 2: L-glutamate gamma-semialdehyde dehydrogenase (EC 1.2.1.88). Genes: Belba_0365 (I3Z1B0)
  L-glutamate 5-semialdehyde + NAD(+) + H2O = L-glutamate + NADH + 2 H(+) [RHEA:30235]

Pathway: L-proline degradation into L-glutamate (amino-acid degradation) in Belliella baltica DSM 15883.
